7,8-dihydroneopterin triphosphate biosynthesis in Xylanimonas oleitrophica

Class: Cofactor biosynthesis. Proteins placed by automatic annotation (unreviewed entries).

Sub-pathway: 7,8-dihydroneopterin triphosphate from GTP
Step 1 of 1: GTP cyclohydrolase I (EC 3.5.4.16). Genes: folE (DNL40_15605, A0A2W5WTQ9)
  GTP + H2O = 7,8-dihydroneopterin 3'-triphosphate + formate + H(+) [RHEA:17473]
